Ribosome 30S subunit in Halosimplex rubrum R27

Genome GCF_013415885.1 (Euryarchaeota); 15 of 21 orthologous groups present.

- RpsB, Ribosomal protein S2 (COG0052): HZS55_RS19100 (WP_179909141.1, 261 aa)
- RpsC, Ribosomal protein S3 (COG0092): HZS55_RS12765 (WP_179908044.1, 323 aa)
- RpsD, Ribosomal protein S4 or related protein (COG0522): HZS55_RS19150 (WP_179909149.1, 172 aa)
- RpsE, Ribosomal protein S5 (COG0098): HZS55_RS12835 (WP_179908057.1, 210 aa)
- RpsG, Ribosomal protein S7 (COG0049): HZS55_RS10190 (WP_179911568.1, 205 aa)
- RpsH, Ribosomal protein S8 (COG0096): HZS55_RS12810 (WP_179908053.1, 130 aa)
- RpsI, Ribosomal protein S9 (COG0103): HZS55_RS19120 (WP_179909145.1, 132 aa)
- RpsJ, Ribosomal protein S10 (COG0051): HZS55_RS10270 (WP_006885248.1, 102 aa), HZS55_RS20690 (WP_179909426.1, 104 aa)
- RpsK, Ribosomal protein S11 (COG0100): HZS55_RS19145 (WP_006883726.1, 129 aa)
- RpsL, Ribosomal protein S12 (COG0048): HZS55_RS10185 (WP_006885266.1, 142 aa)
- RpsM, Ribosomal protein S13 (COG0099): HZS55_RS19155 (WP_179909150.1, 176 aa)
- RpsN, Ribosomal protein S14 (COG0199): HZS55_RS12805 (WP_179908052.1, 60 aa)
- RpsO, Ribosomal protein S15P/S13E (COG0184): HZS55_RS10455 (WP_179911616.1, 154 aa)
- RpsQ, Ribosomal protein S17 (COG0186): HZS55_RS12780 (WP_179908047.1, 108 aa)
- RpsS, Ribosomal protein S19 (COG0185): HZS55_RS12755 (WP_179908042.1, 140 aa)
Not found in this genome: RpsA (COG0539), RpsF (COG0360), RpsP (COG0228), RpsR (COG0238), RpsT (COG0268), RpsU (COG0828)
